Glycerophospholipid metabolism in Idiomarina zobellii

Class: Membrane lipid metabolism. Proteins placed by automatic annotation (unreviewed entries).

Member: glycerol-3-phosphate dehydrogenase [NAD(P)(+)] (EC 1.1.1.94); glycerol-3-phosphate dehydrogenase (NAD(+)) (EC 1.1.1.8). Genes: gpsA (AFK76_05055, A0A837NI72)
  sn-glycerol 3-phosphate + NAD(+) = dihydroxyacetone phosphate + NADH + H(+) [RHEA:11092]
  sn-glycerol 3-phosphate + NADP(+) = dihydroxyacetone phosphate + NADPH + H(+) [RHEA:11096]
